Phosphotransferase system (PTS) - Bacillus infantis
KEGG pathway bif02060
Organism: Bacillus infantis (Prokaryotes > Bacteria > Bacilli > Bacillus)
Projected from a reference pathway through KEGG orthologs, so not all of it need apply to this organism.
Class: Environmental Information Processing > Membrane transport

The phosphoenolpyruvate (PEP)-dependent phosphotransferase system (PTS) is a major mechanism used by bacteria for uptake of carbohydrates, particularly hexoses, hexitols, and disaccharides, where the source of energy is from PEP. The PTS consists of two general components, enzyme I (EI) and histidine phosphocarrier protein (HPr), and of membrane-bound sugar specific permeases (enzymes II). Each enzyme II (EII) complex consists of one or two hydrophobic integral membrane domains (domains C and D) and two hydrophilic domains (domains A and B). EII complexes may exist as distinct proteins or as a single multidomain protein. The PTS catalyzes the uptake of carbohydrates and their conversion into their respective phosphoesters during transport. There are four successive phosphoryl transfers in the PTS. Initial autophosphorylation of EI, using PEP as a substrate, is followed by transfer of the phosphoryl group from EI to HPr. EIIA catalyzes the self-phosphoryl transfer from HPr after which the phosphoryl group is transferred to histidine or cysteine residues of EIIB. The sugar is transported through the membrane-bound EIIC and is phosphorylated by the appropriate sugar-specific EIIB.

Interactions and regulation (reference wiring, genes placed by orthology):
- N288_08540 [ptsI] activates N288_08535 [ptsH] by phosphorylation.
- N288_08535 [ptsH] activates N288_16255 [crr], N288_05350 [nagE], the complex of N288_24435 [malX] + N288_16255 [crr], N288_15360 [scrA], N288_24885 [bglF], the complex of N288_08230 [treB]/N288_24745 [treB] + N288_16255 [crr], the complex of N288_10550 [celB] + N288_10545 [celA]/N288_10560 [celA] + N288_10565 [celC], N288_06525 [mtlA], the complex of srlE + N288_22730 [srlB] + srlA and N288_22780 [manP] by phosphorylation.
- N288_16255 [crr] is linked to D-Glucose 6-phosphate (relation type not given).
- N288_05350 [nagE] is linked to N-Acetyl-D-glucosamine 6-phosphate (relation type not given).
- The complex of N288_24435 [malX] + N288_16255 [crr] is linked to Maltose 6'-phosphate/D-Glucose 6-phosphate (relation type not given).
- N288_24885 [bglF] is linked to Arbutin 6-phosphate/Salicin 6-phosphate (relation type not given).
- N288_15360 [scrA] is linked to Sucrose 6-phosphate (relation type not given).
- N288_16255 [crr] is linked to Arbutin 6-phosphate/Salicin 6-phosphate/6-Phospho-beta-D-glucosyl-(1,4)-D-glucose (relation type not given).
- N288_16255 [crr] is linked to N-Acetylmuramic acid 6-phosphate (relation type not given).
- The complex of N288_08230 [treB]/N288_24745 [treB] + N288_16255 [crr] is linked to alpha,alpha'-Trehalose 6-phosphate (relation type not given).
- The complex of srlE + N288_22730 [srlB] + srlA is linked to Sorbitol 6-phosphate (relation type not given).
- N288_22780 [manP] activates D-Mannose 6-phosphate by phosphorylation.
- N288_06525 [mtlA] is linked to D-Mannitol 1-phosphate (relation type not given).
- The complex of N288_10550 [celB] + N288_10545 [celA]/N288_10560 [celA] + N288_10565 [celC] is linked to N,N'-Diacetylchitobiose 6'-phosphate/6-Phospho-beta-D-glucosyl-(1,4)-D-glucose (relation type not given).
- N288_08535 [ptsH] activates N288_15685 [fruA] by phosphorylation.
- D-Glucose is linked to N288_16255 [crr] (relation type not given).
- N288_15690 [fruK] is linked to beta-D-Fructose 1,6-bisphosphate (relation type not given).
- N-Acetyl-D-glucosamine is linked to N288_05350 [nagE] (relation type not given).
- Maltose/D-Glucose is linked to the complex of N288_24435 [malX] + N288_16255 [crr] (relation type not given).
- Sucrose is linked to N288_15360 [scrA] (relation type not given).
- Arbutin/Salicin is linked to N288_24885 [bglF] (relation type not given).
- Arbutin/Salicin/Cellobiose is linked to N288_16255 [crr] (relation type not given).
- alpha,alpha-Trehalose is linked to the complex of N288_08230 [treB]/N288_24745 [treB] + N288_16255 [crr] (relation type not given).
- N-Acetylmuramate is linked to N288_16255 [crr] (relation type not given).
- D-Sorbitol is linked to the complex of srlE + N288_22730 [srlB] + srlA (relation type not given).
- Mannitol is linked to N288_06525 [mtlA] (relation type not given).
- D-Mannose activates N288_22780 [manP] by phosphorylation.
- Cellobiose/Chitobiose is linked to the complex of N288_10550 [celB] + N288_10545 [celA]/N288_10560 [celA] + N288_10565 [celC] (relation type not given).

Genes:
- N288_08540: phosphoenolpyruvate-protein phosphotransferase [K08483; EC 2.7.3.9]
- N288_08535: phosphocarrier protein HPr [K02784]
- N288_16255: PTS glucose transporter subunit IIA [K02777; EC 2.7.1.-]
- N288_05350: PTS glucose transporter subunit IIBC [K02804; EC 2.7.1.193]
- N288_24435: PTS glucose transporter subunit IIBC [K02791; EC 2.7.1.199, 2.7.1.208]
- N288_15360: permease [K02810; EC 2.7.1.211]
- N288_24885: PTS sugar transporter [K02757; EC 2.7.1.-]
- N288_08230: trehalose permease IIC protein [K02819; EC 2.7.1.201]
- N288_24745: PTS maltose transporter subunit IIBC [K02819; EC 2.7.1.201]
- N288_22780: PTS mannose transporter subunit IIABC [K25814; EC 2.7.1.191]
- N288_06525: PTS mannitol transporter subunit IIABC [K02800; EC 2.7.1.197]
- N288_10565: PTS cellobiose transporter subunit IIA [K02759; EC 2.7.1.196, 2.7.1.205]
- N288_10545: PTS cellbiose transporter subunit IIB [K02760; EC 2.7.1.196, 2.7.1.205]
- N288_10560: PTS cellobiose transporter subunit IIB [K02760; EC 2.7.1.196, 2.7.1.205]
- N288_10550: PTS cellobiose transporter subunit IIC [K02761]
- N288_22730: PTS sorbitol transporter subunit IIA [K02781; EC 2.7.1.198]
- srlE (N288_22735): PTS sorbitol transporter subunit IIB [K02782; EC 2.7.1.198]
- srlA (N288_22740): PTS sorbitol transporter subunit IIC [K02783]
- N288_15685: PTS fructose transporter subunit IIC [K02770; EC 2.7.1.202]
- N288_15690: phosphofructokinase [K00882; EC 2.7.1.56]
